AGORA2 Lachnospiraceae nov ERR2221389: Inositol phosphate metabolism
Organism: Lachnospiraceae nov ERR2221389
7 reactions and 16 genes.
Reactions are grouped by the subsystem they have in other AGORA2 strains.

1. 5-deoxy-glucuronate isomerase (EC 5.3.1.-), EC 5.3.1.30
   5-Deoxy glucuronic acid ⇌ 2-deoxy-5-keto-D-gluconic acid  (cytoplasm)
   Genes: ERR2221389.contigs.RAST.CDS.386

2. 2-Deoxy-5-Keto-D-gluconate kinase, EC 2.7.1.92
   ATP + 2-deoxy-5-keto-D-gluconic acid → ADP + 6-phosphonato-5-dehydro-2-deoxy-D-gluconate(3-) + H+  (cytoplasm)
   Genes: ERR2221389.contigs.RAST.CDS.386 and unknown gene

3. Myo-Inositol 1-Phosphatase, EC 3.1.3.25
   H2O + 1D-myo-inositol 1-phosphate(2-) → myo-inositol + phosphate  (cytoplasm)
   Genes: ERR2221389.contigs.RAST.CDS.4316 or ERR2221389.contigs.RAST.CDS.2264 or ERR2221389.contigs.RAST.CDS.4315

4. inositol 2 dehydrogenase, EC 1.1.1.18
   myo-inositol + NAD+ → 2-Inosose + H+ + NADH  (cytoplasm)
   Genes: ERR2221389.contigs.RAST.CDS.5710 or ERR2221389.contigs.RAST.CDS.4629 or ERR2221389.contigs.RAST.CDS.5518 or ERR2221389.contigs.RAST.CDS.85 or ERR2221389.contigs.RAST.CDS.5706 or ERR2221389.contigs.RAST.CDS.2064 or ERR2221389.contigs.RAST.CDS.2793 or ERR2221389.contigs.RAST.CDS.171 or ERR2221389.contigs.RAST.CDS.4599 or ERR2221389.contigs.RAST.CDS.2861 or ERR2221389.contigs.RAST.CDS.1019

5. 2-Inosose dehydratase, EC 4.2.1.44
   2-Inosose → D-2,3-Diketo 4-deoxy-epi-inositol + H2O  (cytoplasm)
   Genes: ERR2221389.contigs.RAST.CDS.5709

6. Myo-Inositol 3-Phosphatase, EC 3.1.3.25
   H2O + 1D-myo-inositol 3-phosphate(2-) → myo-inositol + phosphate  (cytoplasm)
   Genes: ERR2221389.contigs.RAST.CDS.4316 or ERR2221389.contigs.RAST.CDS.2264 or ERR2221389.contigs.RAST.CDS.4315

7. Myo-Inositol 4-Phosphatase, EC 3.1.3.25
   H2O + 1D-myo-inositol 4-phosphate(2-) → myo-inositol + phosphate  (cytoplasm)
   Genes: ERR2221389.contigs.RAST.CDS.4316 or ERR2221389.contigs.RAST.CDS.2264 or ERR2221389.contigs.RAST.CDS.4315

Genes: ERR2221389.contigs.RAST.CDS.5709, ERR2221389.contigs.RAST.CDS.386, ERR2221389.contigs.RAST.CDS.5710, ERR2221389.contigs.RAST.CDS.4629, ERR2221389.contigs.RAST.CDS.5518, ERR2221389.contigs.RAST.CDS.85, ERR2221389.contigs.RAST.CDS.5706, ERR2221389.contigs.RAST.CDS.2064, ERR2221389.contigs.RAST.CDS.2793, ERR2221389.contigs.RAST.CDS.171, ERR2221389.contigs.RAST.CDS.4599, ERR2221389.contigs.RAST.CDS.2861, ERR2221389.contigs.RAST.CDS.1019, ERR2221389.contigs.RAST.CDS.4316, ERR2221389.contigs.RAST.CDS.2264, ERR2221389.contigs.RAST.CDS.4315